Target: Gstm7
Organism: Rattus norvegicus (translated from human by orthology)
Identifier: P08009
Protein name: Glutathione S-transferase Mu 7

Regulation collected from pathway and interaction resources:
- Signalling regulators without a cited paper, each acts on Gstm7: Cdk2 [PhosphoPoint]
- A0A8J8XG14 represses transcription of Gstm7 [ExTRI, SIGNOR; PMID 21246532]
- Sp1 (Transcription factor Sp1) induces transcription of Gstm7 [ExTRI, TFactS; PMID 21246532]
- Binding partners, no direction known: A0A0G2K6L4 [BioGRID, HINT, HPRD; PMID 12192076, 33961781, 6500576]; Gstm5 [HINT, HPRD; PMID 10587441, 33961781, 1530570]; Gstm7 [HINT, HPRD; PMID 10587441, 10652317, 12192076, 16549767, 19808963, 2034681, 8182750, 9761928]